Dimethylallyl diphosphate biosynthesis in Bradyrhizobium nanningense

Class: Isoprenoid biosynthesis. Proteins placed by automatic annotation (unreviewed entries).

Sub-pathway: dimethylallyl diphosphate from (2E)-4-hydroxy-3-methylbutenyl diphosphate
Step 1 of 1: 4-hydroxy-3-methylbut-2-enyl diphosphate reductase (EC 1.17.7.4). Genes: ispH (XH99_18120, A0A4Q0S4M2), ispH (XH99_06180, A0A4Q0SHE9)
  dimethylallyl diphosphate + 2 oxidized [2Fe-2S]-[ferredoxin] + H2O = (2E)-4-hydroxy-3-methylbut-2-enyl diphosphate + 2 reduced [2Fe-2S]-[ferredoxin] + 2 H(+) [RHEA:24825]
  isopentenyl diphosphate + 2 oxidized [2Fe-2S]-[ferredoxin] + H2O = (2E)-4-hydroxy-3-methylbut-2-enyl diphosphate + 2 reduced [2Fe-2S]-[ferredoxin] + 2 H(+) [RHEA:24488]
